Coenzyme F420 biosynthesis in Thermogladius calderae 1633

Class: Cofactor biosynthesis. Proteins placed by automatic annotation (unreviewed entries).

Other members. Genes: TCELL_0586 (I3TE23)
